Ten1
Organism: Mus musculus (translated from human by orthology)
Evidence: text mining, prediction, high-throughput screens or automatic expansion of pathway diagrams; not curated as such by hand
Identifier: Q9D7K2
Protein name: CST complex subunit TEN1

Text-mined or predicted regulation:
1. Transcription factors without a cited paper, each regulates transcription of Ten1: Hnf4a [ENCODE-proximal]; Srebf1, Zfx [ReMap, DoRothEA confidence D]